5-phospho-alpha-D-ribose 1-diphosphate biosynthesis in Frondihabitans australicus

Class: Metabolic intermediate biosynthesis. Proteins placed by automatic annotation (unreviewed entries).

Sub-pathway: 5-phospho-alpha-D-ribose 1-diphosphate from D-ribose 5-phosphate (route I)
Step 1 of 1: ribose-phosphate diphosphokinase (EC 2.7.6.1). Genes: prs (C8E83_2169, A0A495IGF7)
  D-ribose 5-phosphate + ATP = 5-phospho-alpha-D-ribose 1-diphosphate + AMP + H(+) [RHEA:15609]
